Gut microbiome atlas model msp_0049: Xylene degradation
Organism: unclassified Lachnoclostridium (metagenomic species pangenome msp_0049)
11 reactions.
The model file names no subsystems; reactions are grouped by the subsystem or pathway that their identifiers have in BiGG, VMH, KEGG or MetaCyc, so a group may be only a fragment of its pathway.

- NAD + 4-Tolylcarbinol <-> NADH + H+ + p-Tolualdehyde in the cytosol. 4-Methylbenzyl alcohol:NAD+ oxidoreductase (EC 1.1.1.90), no gene assigned.
- NAD + 4-Methylcyclohexa-3,5-diene-1,2-cis-diol-1-carboxylic acid -> NADH + CO2 + 4-Methylcatechol in the cytosol. cis-1,2-Dihydroxy-4-methylcyclohexa-3,5-diene-1-carboxylate:NAD+ (EC 1.3.1.67), no gene assigned.
- O2 + 4-Methylcatechol -> H+ + 2-Hydroxy-5-methyl-cis,cis-muconic semialdehyde in the cytosol. 4-Methylcatechol:oxygen 2,3-oxidoreductase(decyclizing) (EC 1.13.11.2), no gene assigned.
- H2O + 2-Hydroxy-5-methyl-cis,cis-muconic semialdehyde -> Formate + H+ + 2-Hydroxy-cis-hex-2,4-dienoate in the cytosol. 2-Hydroxy-5-methyl-cis,cis-muconic-semialdehyde formylhydrolase (EC 3.7.1.9), no gene assigned.
- NADP + 4-Methylcyclohexa-3,5-diene-1,2-cis-diol-1-carboxylic acid -> NADPH + CO2 + 4-Methylcatechol in the cytosol. cis-1,2-Dihydroxy-4-methylcyclohexa-3,5-diene-1-carboxylate:NADP+ (EC 1.3.1.67), no gene assigned.
- NAD + 1,2-Dihydroxy-3-methylcyclohexa-3,5-dienecarboxylate -> NADH + CO2 + 3-Methylcatechol in the cytosol. 1,6-dihydroxy-5-methylcyclohexa-2,4-dienecarboxylate:NAD+ (EC 1.3.1.-), no gene assigned.
- O2 + 3-Methylcatechol -> H+ + 2-Hydroxy-6-oxo-hept-2,4-dienoate in the cytosol. 3-Methylcatechol:oxygen 2,3-oxidoreductase(decyclizing) (EC 1.13.11.2), no gene assigned.
- NAD + 1,2-Dihydroxy-6-methylcyclohexa-3,5-dienecarboxylate -> NADH + CO2 + 3-Methylcatechol in the cytosol. 1,2-Dihydroxy-6-methylcyclohexa-3,5-dienecarboxylate:NAD+ (EC 1.3.1.68), no gene assigned.
- NAD + 3-methylbenzylalcohol <-> NADH + H+ + m-Tolualdehyde in the cytosol. Benzyl alcohol dehydrogenase (EC 1.1.1.90), no gene assigned.
- NAD + 2-Methylbenzyl alcohol <-> NADH + H+ + o-Tolualdehyde in the cytosol. rxn03650 (EC 1.1.1.90), no gene assigned.
- NAD + CoA + Propanal -> NADH + H+ + Propionyl-CoA in the cytosol. methylmalonate-semialdehyde dehydrogenase (propanol) (EC 1.2.1.27), no gene assigned.